Lipoprotein biosynthesis (N-acyl transfer) in Actinophytocola oryzae

Class: Protein modification. Proteins placed by automatic annotation (unreviewed entries).

Member: apolipoprotein N-acyltransferase (EC 2.3.1.269). Genes: lnt (CLV71_113111, A0A4R7V7E1)
  N-terminal S-1,2-diacyl-sn-glyceryl-L-cysteinyl-[lipoprotein] + a glycerophospholipid = N-acyl-S-1,2-diacyl-sn-glyceryl-L-cysteinyl-[lipoprotein] + a 2-acyl-sn-glycero-3-phospholipid + H(+) [RHEA:48228]
